Organism: Ephemeroptericola cinctiostellae. Proteins placed by automatic annotation (unreviewed entries).

Member: thymidylate synthase (EC 2.1.1.45). Genes: thyA (DTO96_101238, A0A345DAW9)
  dUMP + (6R)-5,10-methylene-5,6,7,8-tetrahydrofolate = 7,8-dihydrofolate + dTMP [RHEA:12104]

Pathway: dTTP biosynthesis (pyrimidine metabolism) in Ephemeroptericola cinctiostellae.
